AGORA2 Brachyspira aalborgi PC4226IV: Glycolysis/gluconeogenesis
Organism: Brachyspira aalborgi PC4226IV
28 reactions and 27 genes.

- Water + Salicin 6-phosphate → 2-(Hydroxymethyl)phenol + D-Glucose 6-phosphate in the cytosol. 6-phospho-beta-glucosidase (EC 3.2.1.86), encoded by Brachyspira_aalborgi_PC4226IV__.RAST.CDS.659.
- D-Glucose 6-phosphate ⇌ beta-D-glucose 6-phosphate in the cytosol. alpha-D-Glucose 6-phosphate ketol-isomerase (EC 5.3.1.9), encoded by Brachyspira_aalborgi_PC4226IV__.RAST.CDS.1251.
- beta-D-glucose 6-phosphate ⇌ D-Fructose 6-phosphate in the cytosol. beta-D-Glucose 6-phosphate ketol-isomerase (EC 5.3.1.9), encoded by Brachyspira_aalborgi_PC4226IV__.RAST.CDS.1251.
- ATP + D-Fructose 6-phosphate → ADP + D-Fructose 1,6-bisphosphate + proton in the cytosol. Phosphofructokinase (EC 2.7.1.11), encoded by Brachyspira_aalborgi_PC4226IV__.RAST.CDS.66.
- D-Fructose 1,6-bisphosphate ⇌ Dihydroxyacetone phosphate + Glyceraldehyde 3-phosphate in the cytosol. Fructose-Bisphosphate Aldolase (EC 4.1.2.13), encoded by Brachyspira_aalborgi_PC4226IV__.RAST.CDS.906 or Brachyspira_aalborgi_PC4226IV__.RAST.CDS.1771.
- Dihydroxyacetone phosphate ⇌ Glyceraldehyde 3-phosphate in the cytosol. Triose-Phosphate Isomerase (EC 5.3.1.1), encoded by Brachyspira_aalborgi_PC4226IV__.RAST.CDS.962.
- Glyceraldehyde 3-phosphate + Nicotinamide adenine dinucleotide + hydrogenphosphate ⇌ 3-Phospho-D-glyceroyl phosphate + proton + Nicotinamide adenine dinucleotide - reduced in the cytosol. Glyceraldehyde-3-Phosphate Dehydrogenase (EC 1.2.1.12, 1.2.1.59), encoded by Brachyspira_aalborgi_PC4226IV__.RAST.CDS.1109.
- 3-Phospho-D-glycerate + ATP ⇌ 3-Phospho-D-glyceroyl phosphate + ADP in the cytosol. Phosphoglycerate Kinase (EC 2.7.2.3), encoded by Brachyspira_aalborgi_PC4226IV__.RAST.CDS.1108.
- D-Fructose 1,6-bisphosphate + Water → D-Fructose 6-phosphate + hydrogenphosphate in the cytosol. Fructose-Bisphosphatase (EC 3.1.3.11), encoded by Brachyspira_aalborgi_PC4226IV__.RAST.CDS.2016.
- D-Glucose 6-phosphate ⇌ D-Fructose 6-phosphate in the cytosol. Glucose-6-Phosphate Isomerase (EC 5.3.1.9), encoded by Brachyspira_aalborgi_PC4226IV__.RAST.CDS.1251.
- beta D-Glucose 1-phosphate ⇌ beta-D-glucose 6-phosphate in the cytosol. phosphoglucomutase (EC 5.4.2.2), encoded by Brachyspira_aalborgi_PC4226IV__.RAST.CDS.1076.
- D-Glucose 1-phosphate ⇌ D-Glucose 6-phosphate in the cytosol. Phosphoglucomutase (EC 5.4.2.2, 5.4.2.5, 5.4.2.8), encoded by Brachyspira_aalborgi_PC4226IV__.RAST.CDS.275.
- Water + Salicin 6-phosphate → 2-(Hydroxymethyl)phenol + beta-D-glucose 6-phosphate in the cytosol. Salicin 6 phosphate glucohydrolase (EC 3.2.1.86), encoded by Brachyspira_aalborgi_PC4226IV__.RAST.CDS.659.
- Arbutin 6-phosphate + Water → D-Glucose 6-phosphate + Hydroquinone in the cytosol. Arbutin 6-phosphate glucohydrolase (EC 3.2.1.86), encoded by Brachyspira_aalborgi_PC4226IV__.RAST.CDS.659.
- Arbutin 6-phosphate + Water → beta-D-glucose 6-phosphate + Hydroquinone in the cytosol. Arbutin 6-phosphate glucohydrolase (EC 3.2.1.86), encoded by Brachyspira_aalborgi_PC4226IV__.RAST.CDS.659.
- Ethanol + Nicotinamide adenine dinucleotide ⇌ Acetaldehyde + proton + Nicotinamide adenine dinucleotide - reduced in the cytosol. alcohol dehydrogenase (ethanol) (EC 1.1.1.1, 1.1.1.71), encoded by Brachyspira_aalborgi_PC4226IV__.RAST.CDS.2506 or Brachyspira_aalborgi_PC4226IV__.RAST.CDS.1548 or Brachyspira_aalborgi_PC4226IV__.RAST.CDS.1897 or Brachyspira_aalborgi_PC4226IV__.RAST.CDS.247.
- 6-Phospho-beta-D-glucosyl-(1,4)-D-glucose + Water → D-Glucose 6-phosphate + D-glucose in the cytosol. 6-phospho-beta-glucosidase (EC 3.2.1.86), encoded by Brachyspira_aalborgi_PC4226IV__.RAST.CDS.659.
- beta D-glucose ⇌ D-glucose in the cytosol. aldose 1-epimerase (glucose), reversible (EC 5.1.3.3), encoded by Brachyspira_aalborgi_PC4226IV__.RAST.CDS.411.
- ATP + D-glucose → ADP + D-Glucose 6-phosphate + proton in the cytosol. Hexokinase (D-Glucose:ATP) (EC 2.7.1.1, 2.7.1.2), encoded by Brachyspira_aalborgi_PC4226IV__.RAST.CDS.2125.
- D-Glycerate 2-phosphate ⇌ Water + Phosphoenolpyruvate in the cytosol. Enolase (EC 4.2.1.11), encoded by Brachyspira_aalborgi_PC4226IV__.RAST.CDS.587.
- ADP + proton + Phosphoenolpyruvate → ATP + Pyruvate in the cytosol. Pyruvate Kinase (EC 2.7.1.40), encoded by Brachyspira_aalborgi_PC4226IV__.RAST.CDS.1732.
- L-lactate + Nicotinamide adenine dinucleotide ⇌ proton + Nicotinamide adenine dinucleotide - reduced + Pyruvate in the cytosol. L-Lactate Dehydrogenase (EC 1.1.1.27), encoded by Brachyspira_aalborgi_PC4226IV__.RAST.CDS.1138 or Brachyspira_aalborgi_PC4226IV__.RAST.CDS.758 or Brachyspira_aalborgi_PC4226IV__.RAST.CDS.1360 or Brachyspira_aalborgi_PC4226IV__.RAST.CDS.934.
- ATP + hydrogenphosphate + Pyruvate → AMP + proton + Phosphoenolpyruvate + Diphosphate in the cytosol. Pyruvate,phosphate dikinase. (EC 2.7.9.1), encoded by Brachyspira_aalborgi_PC4226IV__.RAST.CDS.953.
- ATP + D-Glucose 1-phosphate + proton → ADP alpha-D-glucoside(2-) + Diphosphate in the cytosol. glucose-1-phosphate adenylyltransferase (EC 2.7.7.27), encoded by Brachyspira_aalborgi_PC4226IV__.RAST.CDS.921 and unknown gene.
- ATP + beta D-glucose → ADP + beta-D-glucose 6-phosphate + proton in the cytosol. ATPD-glucose 6-phosphotransferase (EC 2.7.1.1), encoded by Brachyspira_aalborgi_PC4226IV__.RAST.CDS.2125.
- GTP + Oxaloacetate → Carbon dioxide + GDP + Phosphoenolpyruvate in the cytosol. Phosphoenolpyruvate Carboxykinase (GTP) (EC 4.1.1.32), encoded by Brachyspira_aalborgi_PC4226IV__.RAST.CDS.733.
- ATP + D-Tagatose 6-phosphate → ADP + proton + D-Tagatose 1,6-biphosphate in the cytosol. Phosphofructokinase (EC 2.7.1.11), encoded by Brachyspira_aalborgi_PC4226IV__.RAST.CDS.66.
- D-Glycerate 2-phosphate ⇌ 3-Phospho-D-glycerate in the cytosol. Phosphoglycerate Mutase (EC 5.4.2.1, 5.4.2.11, 5.4.2.12), encoded by Brachyspira_aalborgi_PC4226IV__.RAST.CDS.1587.

Genes: Brachyspira_aalborgi_PC4226IV__.RAST.CDS.659, Brachyspira_aalborgi_PC4226IV__.RAST.CDS.2506, Brachyspira_aalborgi_PC4226IV__.RAST.CDS.1548, Brachyspira_aalborgi_PC4226IV__.RAST.CDS.1897, Brachyspira_aalborgi_PC4226IV__.RAST.CDS.247, Brachyspira_aalborgi_PC4226IV__.RAST.CDS.587, Brachyspira_aalborgi_PC4226IV__.RAST.CDS.906, Brachyspira_aalborgi_PC4226IV__.RAST.CDS.1771, Brachyspira_aalborgi_PC4226IV__.RAST.CDS.2016, Brachyspira_aalborgi_PC4226IV__.RAST.CDS.1251, Brachyspira_aalborgi_PC4226IV__.RAST.CDS.411, Brachyspira_aalborgi_PC4226IV__.RAST.CDS.1109, Brachyspira_aalborgi_PC4226IV__.RAST.CDS.921, Brachyspira_aalborgi_PC4226IV__.RAST.CDS.2125, Brachyspira_aalborgi_PC4226IV__.RAST.CDS.1138, Brachyspira_aalborgi_PC4226IV__.RAST.CDS.758, Brachyspira_aalborgi_PC4226IV__.RAST.CDS.1360, Brachyspira_aalborgi_PC4226IV__.RAST.CDS.934, Brachyspira_aalborgi_PC4226IV__.RAST.CDS.733, Brachyspira_aalborgi_PC4226IV__.RAST.CDS.66, Brachyspira_aalborgi_PC4226IV__.RAST.CDS.1108, Brachyspira_aalborgi_PC4226IV__.RAST.CDS.1587, Brachyspira_aalborgi_PC4226IV__.RAST.CDS.275, Brachyspira_aalborgi_PC4226IV__.RAST.CDS.1076, Brachyspira_aalborgi_PC4226IV__.RAST.CDS.953, Brachyspira_aalborgi_PC4226IV__.RAST.CDS.1732, Brachyspira_aalborgi_PC4226IV__.RAST.CDS.962